L-arginine biosynthesis in Frateuria aurantia DSM 6220

Class: Amino-acid biosynthesis. Proteins placed by automatic annotation (unreviewed entries).

Sub-pathway: N(2)-acetyl-L-ornithine from L-glutamate
Step 2 of 4: acetylglutamate kinase (EC 2.7.2.8). Genes: Fraau_2109 (H8L3H1)
  N-acetyl-L-glutamate + ATP = N-acetyl-L-glutamyl 5-phosphate + ADP [RHEA:14629]
Step 3 of 4: N-acetyl-gamma-glutamyl-phosphate reductase (EC 1.2.1.38). Genes: argC (Fraau_2107, H8L3G9)
  N-acetyl-L-glutamate 5-semialdehyde + phosphate + NADP(+) = N-acetyl-L-glutamyl 5-phosphate + NADPH + H(+) [RHEA:21588]
Step 4 of 4: acetylornithine transaminase (EC 2.6.1.11). Genes: argD (Fraau_0510, H8L4S4)
  N(2)-acetyl-L-ornithine + 2-oxoglutarate = N-acetyl-L-glutamate 5-semialdehyde + L-glutamate [RHEA:18049]

Sub-pathway: carbamoyl phosphate from bicarbonate
Step 1 of 1: carbamoyl-phosphate synthase (glutamine-hydrolyzing) (EC 6.3.5.5). Genes: carA (Fraau_1345, H8L5H7)
  hydrogencarbonate + L-glutamine + 2 ATP + H2O = carbamoyl phosphate + L-glutamate + 2 ADP + phosphate + 2 H(+) [RHEA:18633]
  L-glutamine + H2O = L-glutamate + NH4(+) [RHEA:15889]
Step 1 of 1: carbamoyl-phosphate synthase (glutamine-hydrolyzing) (EC 6.3.5.5); carbamoyl-phosphate synthase (ammonia) (EC 6.3.4.16). Genes: carB (Fraau_1346, H8L5H8)
  hydrogencarbonate + L-glutamine + 2 ATP + H2O = carbamoyl phosphate + L-glutamate + 2 ADP + phosphate + 2 H(+) [RHEA:18633]
  hydrogencarbonate + NH4(+) + 2 ATP = carbamoyl phosphate + 2 ADP + phosphate + 2 H(+) [RHEA:18029]

Sub-pathway: L-arginine from L-ornithine and carbamoyl phosphate
Step 3 of 3: argininosuccinate lyase (EC 4.3.2.1). Genes: Fraau_2105 (H8L3G7)
  2-(N(omega)-L-arginino)succinate = fumarate + L-arginine [RHEA:24020]

Not placed at a step:
Member: N-acetylornithine carbamoyltransferase (EC 2.1.3.9). Genes: argF' (Fraau_2115, H8L3H6)
  N(2)-acetyl-L-ornithine + carbamoyl phosphate = N(2)-acetyl-L-citrulline + phosphate + H(+) [RHEA:18609]
Member. Genes: argE' (Fraau_2110, H8L3H2)
  N(2)-acetyl-L-citrulline + H2O = L-citrulline + acetate [RHEA:61092]
Other members. Genes: Fraau_2112 (H8L3H3)
